Pathway: Citrate cycle (TCA cycle) - Pseudomonas atacamensis
KEGG pathway pata00020
Organism: Pseudomonas atacamensis (Prokaryotes > Bacteria > other Gammaproteobacteria > Pseudomonas)
The steps and any description are KEGG's general ones. This genome's genes are matched to them by orthology.
Only part of this genome's gene assignments is listed here.
Class: Metabolism > Carbohydrate metabolism

The citrate cycle (TCA cycle, Krebs cycle) is an important aerobic pathway for the final steps of the oxidation of carbohydrates and fatty acids. The cycle starts with acetyl-CoA, the activated form of acetate, derived from glycolysis and pyruvate oxidation for carbohydrates and from beta oxidation of fatty acids. The two-carbon acetyl group in acetyl-CoA is transferred to the four-carbon compound of oxaloacetate to form the six-carbon compound of citrate. In a series of reactions two carbons in citrate are oxidized to CO2 and the reaction pathway supplies NADH for use in the oxidative phosphorylation and other metabolic processes. The pathway also supplies important precursor metabolites including 2-oxoglutarate. At the end of the cycle the remaining four-carbon part is transformed back to oxaloacetate. According to the genome sequence data, many organisms seem to lack genes for the full cycle, but contain genes for specific segments.

Citrate cycle, second carbon oxidation, 2-oxoglutarate => oxaloacetate (module M00011, complete in this genome)
1) 2-Oxoglutarate + Enzyme N6-(lipoyl)lysine => [Dihydrolipoyllysine-residue succinyltransferase] S-succinyldihydrolipoyllysine. Reaction R00621 then R03316 or R01700.
2) [Dihydrolipoyllysine-residue succinyltransferase] S-succinyldihydrolipoyllysine <=> Succinyl-CoA + Enzyme N6-(dihydrolipoyl)lysine. Succinyl-CoA + Enzyme N6-(dihydrolipoyl)lysine <=> CoA + [Dihydrolipoyllysine-residue succinyltransferase] S-succinyldihydrolipoyllysine (R02570, EC 2.3.1.61). Catalysed by 2-oxoglutarate dehydrogenase E2 component (dihydrolipoamide succinyltransferase): odhB (JWU58_19595).
3) Enzyme N6-(dihydrolipoyl)lysine <=> Enzyme N6-(lipoyl)lysine. Enzyme N6-(dihydrolipoyl)lysine + NAD+ <=> Enzyme N6-(lipoyl)lysine + NADH + H+ (R07618, EC 1.8.1.4). Catalysed by dihydrolipoyl dehydrogenase: lpdA (JWU58_00785), lpdA (JWU58_11090), lpdA (JWU58_19590).
4) Succinyl-CoA <=> Succinate. ATP + Succinate + CoA <=> ADP + Orthophosphate + Succinyl-CoA (R00405, EC 6.2.1.5). Catalysed by succinyl-CoA synthetase alpha subunit: sucD (JWU58_19580); succinyl-CoA synthetase beta subunit: sucC (JWU58_19585). Alternatively: Succinyl-CoA + Acetate <=> Acetyl-CoA + Succinate (R10343, EC 2.8.3.18). Catalysed by succinyl-CoA:acetate CoA-transferase: JWU58_00035.
5) Succinate <=> Fumarate. Quinone + Succinate <=> Hydroquinone + Fumarate (R02164, EC 1.3.5.1). Catalysed by succinate dehydrogenase iron-sulfur subunit: JWU58_19605; succinate dehydrogenase cytochrome b subunit: sdhC (JWU58_19620); succinate dehydrogenase membrane anchor subunit: sdhD (JWU58_19615).
6) Fumarate <=> (S)-Malate. (S)-Malate <=> Fumarate + H2O (R01082, EC 4.2.1.2). Catalysed by fumarate hydratase, class I: JWU58_06690; fumarate hydratase, class II: JWU58_08455, JWU58_23265.
7) (S)-Malate => Oxaloacetate. (S)-Malate + Quinone <=> Oxaloacetate + Hydroquinone (R00361, EC 1.1.5.4). Catalysed by malate dehydrogenase (quinone): mqo (JWU58_05420), mqo (JWU58_11375).

Citrate cycle, first carbon oxidation, oxaloacetate => 2-oxoglutarate (module M00010, complete in this genome)
1) Oxaloacetate + Acetyl-CoA <=> Citrate. Citrate + CoA <=> Acetyl-CoA + H2O + Oxaloacetate (R00351, EC 2.3.3.1, 2.3.3.5). Catalysed by citrate synthase: gltA (JWU58_19625); 2-methylcitrate synthase: prpC (JWU58_18515).
2) Citrate <=> Isocitrate. Citrate <=> cis-Aconitate + H2O (R01325, EC 4.2.1.3). Catalysed by aconitate hydratase 2 / 2-methylisocitrate dehydratase: acnB (JWU58_11540); aconitate hydratase A / 2-methylisocitrate dehydratase: acnA (JWU58_09355). Then: Isocitrate <=> cis-Aconitate + H2O (R01900, EC 4.2.1.3). Catalysed by aconitate hydratase 2 / 2-methylisocitrate dehydratase: acnB; aconitate hydratase A / 2-methylisocitrate dehydratase: acnA. Alternatively: Citrate <=> Isocitrate (R01324, EC 4.2.1.3). Catalysed by aconitate hydratase 2 / 2-methylisocitrate dehydratase: acnB; aconitate hydratase A / 2-methylisocitrate dehydratase: acnA.
3) Isocitrate => 2-Oxoglutarate. Isocitrate + NADP+ <=> Oxalosuccinate + NADPH + H+ (R01899, EC 1.1.1.42). Catalysed by isocitrate dehydrogenase: JWU58_10675. Then: Oxalosuccinate <=> 2-Oxoglutarate + CO2 (R00268, EC 1.1.1.42). Catalysed by isocitrate dehydrogenase: JWU58_10675. Alternatively: Isocitrate + NADP+ <=> 2-Oxoglutarate + CO2 + NADPH + H+ (R00267, EC 1.1.1.42). Catalysed by isocitrate dehydrogenase: JWU58_10675.

Pyruvate oxidation, pyruvate => acetyl-CoA (module M00307, complete in this genome)
1) Pyruvate + Thiamin diphosphate => 2-(alpha-Hydroxyethyl)thiamine diphosphate. Pyruvate + Thiamin diphosphate <=> 2-(alpha-Hydroxyethyl)thiamine diphosphate + CO2 (R00014, EC 1.2.4.1). Catalysed by pyruvate dehydrogenase E1 component: aceE (JWU58_25090).
2) 2-(alpha-Hydroxyethyl)thiamine diphosphate + Enzyme N6-(lipoyl)lysine <=> [Dihydrolipoyllysine-residue acetyltransferase] S-acetyldihydrolipoyllysine + Thiamin diphosphate (R03270, EC 1.2.4.1). Catalysed by pyruvate dehydrogenase E1 component: aceE.
3) [Dihydrolipoyllysine-residue acetyltransferase] S-acetyldihydrolipoyllysine <=> Acetyl-CoA + Enzyme N6-(dihydrolipoyl)lysine. Acetyl-CoA + Enzyme N6-(dihydrolipoyl)lysine <=> CoA + [Dihydrolipoyllysine-residue acetyltransferase] S-acetyldihydrolipoyllysine (R02569, EC 2.3.1.12). Catalysed by pyruvate dehydrogenase E2 component (dihydrolipoyllysine-residue acetyltransferase): aceF (JWU58_25095).
Alternative to steps 1-3: Pyruvate => Acetyl-CoA. Pyruvate + CoA + NAD+ <=> Acetyl-CoA + CO2 + NADH + H+ (R00209, EC 1.2.1.104). Catalysed by pyruvate dehydrogenase E1 component: aceE; dihydrolipoyl dehydrogenase: lpdA; pyruvate dehydrogenase E2 component (dihydrolipoyllysine-residue acetyltransferase): aceF.
4) Enzyme N6-(dihydrolipoyl)lysine <=> Enzyme N6-(lipoyl)lysine. Reaction R07618 (lpdA), as in step 3 of module M00011.

Further reactions
Oxaloacetate => Phosphoenolpyruvate. ATP + Oxaloacetate <=> ADP + Phosphoenolpyruvate + CO2 (R00341, EC 4.1.1.49). Catalysed by phosphoenolpyruvate carboxykinase (ATP): JWU58_26050.
Pyruvate => Oxaloacetate. ATP + Pyruvate + HCO3- <=> ADP + Orthophosphate + Oxaloacetate (R00344, EC 6.4.1.1). Catalysed by pyruvate carboxylase subunit A: JWU58_00925; pyruvate carboxylase subunit B: oadA (JWU58_00930).

Modules complete in this genome
Citrate cycle, first carbon oxidation, oxaloacetate => 2-oxoglutarate (M00010)
Citrate cycle, second carbon oxidation, 2-oxoglutarate => oxaloacetate (M00011)
Gluconeogenesis, oxaloacetate => fructose-6P (M00003)
Pyruvate oxidation, pyruvate => acetyl-CoA (M00307)
Methylcitrate cycle (M00982)
